Organism: Phormidesmis priestleyi ULC007. Proteins placed by automatic annotation (unreviewed entries).

Sub-pathway: GMP from XMP (L-Gln route)
Step 1 of 1: GMP synthase (glutamine-hydrolyzing) (EC 6.3.5.2). Genes: guaA (C7B65_10875, A0A2T1DGE7)
  XMP + L-glutamine + ATP + H2O = GMP + L-glutamate + AMP + diphosphate + 2 H(+) [RHEA:11680]

Pathway: GMP biosynthesis (purine metabolism) in Phormidesmis priestleyi ULC007.
